Multi-process regulation > Programmed Cell Death (PCD) system > vacuole-mediated cell death > cysteine protease (XCP)
Eragrostis curvula, MapMan bin assignment (PLAZA 5.0)

Identifier: 27.2.4.4
Parent bin: Multi-process regulation > Programmed Cell Death (PCD) system > vacuole-mediated cell death

Genes assigned to this bin (7):
EJB05_19747, EJB05_19756, EJB05_33500, EJB05_33503, EJB05_33506, EJB05_34453, EJB05_54952
